Galactose degradation II

Organism: Triticum dicoccoides
Source: Plant Reactome R-TDI-1119452; GO: beta-D-galactose catabolic process via UDP-galactose, Leloir pathway (GO:0033499)

Inferred computationally, by protein orthology, from the curated rice pathway; names of forms and residue numbers follow that pathway's proteins.

Parent pathway: Carbohydrate metabolism

Steps, following the curated links (steps without a link are placed after those that make their inputs), forming a cycle whose starting point here is arbitrary:

(1) UTP--glucose-1-phosphate uridylyltransferase
Reaction: PPi + UDP-Glc => G1P + UTP
Takes place in: cytosol
Enzyme or catalyst: Homologues of UTP--glucose-1-phosphate uridylyltransferase (LOC_OS09G38030.1), UTP:glucose-1-phosphate uridylyltransferase activity (EC 2.7.7.9)
Where:
  UDP-Glc = UDP-alpha-D-glucose(2-)
  G1P = alpha-D-glucose 1-phosphate(2-)
  Homologues of UTP--glucose-1-phosphate uridylyltransferase (LOC_OS09G38030.1) = any of LOC119311528, LOC119302838
Follows, from another pathway: Phosphoglucomutase (in Starch biosynthesis)
Leads to: step 3, step 2
Leads on, in another pathway, to: Phosphoglucomutase (in Starch biosynthesis); Sucrose-phosphate synthase (in Sucrose biosynthesis); Phosphoglucomutase (plastid stroma) (in Starch biosynthesis)

(2) UDP-glucose 4-epimerase
Reaction: UDP-Gal => UDP-Glc
Takes place in: cytosol
Enzyme or catalyst: UDP-glucose 4-epimerase, UDP-glucose 4-epimerase activity (EC 5.1.3.2)
Where:
  UDP-Gal = UDP-alpha-D-galactose(2-)
  UDP-glucose 4-epimerase = any of Homologues of UDP-glucose 4-epimerase (LOC_OS09G35800.1), Homologues of NAD dependent epimerase/dehydratase family protein (LOC_OS09G15420.1)
  Homologues of UDP-glucose 4-epimerase (LOC_OS09G35800.1) = any of LOC119302550, LOC119311222
  Homologues of NAD dependent epimerase/dehydratase family protein (LOC_OS09G15420.1) = any of TRIDC5AG029760, TRIDC5BG031470
Leads to: step 3, step 1, step 4

(3) Sucrose synthase
Reaction: Fru + UDP-Glc => Suc + UDP
Takes place in: cytosol
Enzyme or catalyst: sucrose synthase, sucrose synthase activity (EC 2.4.1.13)
Where:
  Fru = D-fructose
  Suc = sucrose
  sucrose synthase = any of Homologues of sucrose synthase (LOC_OS07G42490.1), Homologues of sucrose synthase (LOC_OS04G24430.1), Homologues of sucrose synthase (LOC_OS02G58480.1), Homologues of sucrose synthase (LOC_OS03G22120.1), Homologues of sucrose synthase (LOC_OS03G28330.1), Homologues of sucrose synthase (LOC_OS06G09450.1)
  Homologues of sucrose synthase (LOC_OS07G42490.1) = any of LOC119353790, LOC119362975
  Homologues of sucrose synthase (LOC_OS04G24430.1) = any of LOC119356081, LOC119365225
  Homologues of sucrose synthase (LOC_OS02G58480.1) = any of LOC119325817, LOC119318722
  Homologues of sucrose synthase (LOC_OS03G22120.1) = any of LOC119296208, TRIDC4AG019990
  Homologues of sucrose synthase (LOC_OS03G28330.1) = any of LOC119331447, LOC119288144
  Homologues of sucrose synthase (LOC_OS06G09450.1) = any of LOC119335297, LOC119327915
Leads to: step 1

(4) UDP-glucose 6-dehydrogenase
Reaction: UDP-Glc + H2O + 2 NAD+ => UDP-GlcA + 2 NADH
Takes place in: cytosol
Enzyme or catalyst: Homologues of UDP-glucose 6-dehydrogenase (LOC_OS12G25690.1), UDP-glucose 6-dehydrogenase activity (EC 1.1.1.22)
Where:
  UDP-GlcA = UDP-alpha-D-glucuronate(3-)
  Homologues of UDP-glucose 6-dehydrogenase (LOC_OS12G25690.1) = any of TRIDC4BG007890, LOC119311874, LOC119286871, LOC119303200
Leads on, in another pathway, to: UDP-glucuronate decarboxylase (in UDP-D-xylose biosynthesis)

(5) Galactokinase
Reaction: ATP + Gal => Gal1P + ADP
Takes place in: cytosol
Enzyme or catalyst: Homologues of GHMP kinases ATP-binding protein (LOC_OS03G61710.1), galactokinase activity (EC 2.7.1.6)
Where:
  Gal = aldehydo-D-galactose
  Gal1P = alpha-D-galactose 1-phosphate
  Homologues of GHMP kinases ATP-binding protein (LOC_OS03G61710.1) = any of LOC119312655, TRIDC4AG053910, TRIDC4AG053970

Participating genes (25): LOC119286871, LOC119288144, LOC119296208, LOC119302550, LOC119302838, LOC119303200, LOC119311222, LOC119311528, LOC119311874, LOC119312655, LOC119318722, LOC119325817, LOC119327915, LOC119331447, LOC119335297, LOC119353790, LOC119356081, LOC119362975, LOC119365225, TRIDC4AG019990, TRIDC4AG053910, TRIDC4AG053970, TRIDC4BG007890, TRIDC5AG029760, TRIDC5BG031470